GMP biosynthesis in Faunimonas pinastri

Class: Purine metabolism. Proteins placed by automatic annotation (unreviewed entries).

Sub-pathway: GMP from XMP (L-Gln route)
Step 1 of 1: GMP synthase (glutamine-hydrolyzing) (EC 6.3.5.2). Genes: guaA (SAMN05216548_102211, A0A1H9CP59)
  XMP + L-glutamine + ATP + H2O = GMP + L-glutamate + AMP + diphosphate + 2 H(+) [RHEA:11680]
